Riboflavin metabolism in Lelliottia amnigena
Subsystem of Lelliottia_amnigena_S37_bc37_testmultiplegenomes (TheMEMOLab/SalmonMicrobialGenomeAtlas_SMGA), a genome-scale metabolic model of Lelliottia amnigena. It holds 10 reactions and 10 genes.
The model file names no subsystems; reactions are grouped by the subsystem or pathway that their identifiers have in BiGG, VMH, KEGG or MetaCyc, so a group may be only a fragment of its pathway.

- 3 H2O + GTP -> 3 H+ + Diphosphate + Formate + 2 5 Diamino 6 hydroxy 4 5 phosphoribosylamino pyrimidine in the cytosol. GTP 7 8 8 9 dihydrolase diphosphate forming (EC 3.5.4.25), encoded by Lelliottia_amnigena_S37_bc37__testmultiplegenomes.RAST.CDS.4030.
- H2O + H+ + 2 5 Diamino 6 hydroxy 4 5 phosphoribosylamino pyrimidine -> Ammonium + 5-Amino-6-(5'-phosphoribosylamino)uracil in the cytosol. 2 5 Diamino 6 hydroxy 4 5 phosphoribosylamino pyrimidine 2 aminohydrolase (EC 3.5.4.26), encoded by Lelliottia_amnigena_S37_bc37__testmultiplegenomes.RAST.CDS.379.
- Nicotinamide adenine dinucleotide phosphate + 5-Amino-6-(5'-phosphoribitylamino)uracil <-> H+ + Nicotinamide adenine dinucleotide phosphate - reduced + 5-Amino-6-(5'-phosphoribosylamino)uracil in the cytosol. 5 amino 6 5 phosphoribitylaminouracil NADP plus 1 oxidoreductase (EC 1.1.1.193), encoded by Lelliottia_amnigena_S37_bc37__testmultiplegenomes.RAST.CDS.379.
- D-Ribulose 5-phosphate -> H+ + Formate + 3,4-dihydroxy-2-butanone 4-phosphate in the cytosol. D ribulose 5 phosphate formate lyase L 3 4 dihydroxybutan 2 one 4 phosphate forming (EC 4.1.99.12), encoded by Lelliottia_amnigena_S37_bc37__testmultiplegenomes.RAST.CDS.6080.
- 4-(1-D-Ribitylamino)-5-aminouracil + 3,4-dihydroxy-2-butanone 4-phosphate -> 2 H2O + H+ + Phosphate + 6,7-Dimethyl-8-(1-D-ribityl)lumazine in the cytosol. 5 amino 6 D ribitylaminouracil butanedionetransferase (EC 2.5.1.78), encoded by Lelliottia_amnigena_S37_bc37__testmultiplegenomes.RAST.CDS.378 or Lelliottia_amnigena_S37_bc37__testmultiplegenomes.RAST.CDS.377.
- H+ + 2 6,7-Dimethyl-8-(1-D-ribityl)lumazine -> Riboflavin + 4-(1-D-Ribitylamino)-5-aminouracil in the cytosol. 6 7 Dimethyl 8 1 D ribityllumazine 6 7 dimethyl 8 1 D ribityllumazine 2 3 butanediyltransferase (EC 2.5.1.9), encoded by Lelliottia_amnigena_S37_bc37__testmultiplegenomes.RAST.CDS.3086.
- ATP + Riboflavin <-> H+ + ADP + FMN in the cytosol. ATP riboflavin 5 phosphotransferase (EC 2.7.1.26), encoded by Lelliottia_amnigena_S37_bc37__testmultiplegenomes.RAST.CDS.797.
- ATP + FMN -> Diphosphate + Flavin adenine dinucleotide oxidized in the cytosol. ATP FMN adenylyltransferase (EC 2.7.7.2), encoded by Lelliottia_amnigena_S37_bc37__testmultiplegenomes.RAST.CDS.797.
- H2O + H+ + 2,5-diamino-6-ribitylamino-4(3H)-pyrimidinone 5'-phosphate -> Ammonium + 5-Amino-6-(5'-phosphoribitylamino)uracil in the cytosol. 2 5 diamino 6 ribitylamino 43H pyrimidinone 5 phosphate deaminase (EC 3.5.4.-), encoded by Lelliottia_amnigena_S37_bc37__testmultiplegenomes.RAST.CDS.379.
- H2O + 5-Amino-6-(5'-phosphoribitylamino)uracil -> Phosphate + 4-(1-D-Ribitylamino)-5-aminouracil in the cytosol. R07280 (EC 3.1.3.-, 3.1.3.104), encoded by (Lelliottia_amnigena_S37_bc37__testmultiplegenomes.RAST.CDS.1955 or Lelliottia_amnigena_S37_bc37__testmultiplegenomes.RAST.CDS.1954) or Lelliottia_amnigena_S37_bc37__testmultiplegenomes.RAST.CDS.6456.